Pathway: Biotin metabolism - Marinitoga sp. 1137
KEGG pathway marn00780
Organism: Marinitoga sp. 1137 (Prokaryotes > Bacteria > Thermotogota > Marinitoga)
Genes are placed on KEGG's reference pathway by orthology. The organism may not use every step.
Only part of this genome's gene assignments is listed here.
Class: Metabolism > Metabolism of cofactors and vitamins

Biotin (vitamin H or vitamin B7) is the essential cofactor of biotin-dependent carboxylases, such as pyruvate carboxylase and acetyl-CoA carboxylase. Mammals cannot synthesize biotin, while in bacteria, fungi, and plants it is synthesized from pimelate thioester through different pathways. In E. coli and many organisms, pimelate thioester is derived from malonyl-ACP. The pathway starts with the methylation to malonyl-ACP methyl ester, followed by the fatty acid chain elongation cycle to form pimeloyl-ACP methyl ester, which is then demethylated to form pimeloyl-ACP. Pimeloyl-ACP is converted to biotin through the final four steps in the biotin bicyclic ring assembly, which are conserved among biotin-producing organisms. In B. subtilis, biotin is derived from pimeloyl-ACP formed by oxidative cleavage of long-chain acyl-ACPs. Some bacteria synthesize biotin from pimeloyl-CoA derived from pimelate. Biotin is covalently attached to biotin-dependent carboxylase by biotin protein ligase, also known as holocarboxylase synthase in mammals, to form an active holocarboxylase. After degradation of the biotinylated carboxylase into biocytin, it is further degraded by biotinidase to release free biotin, which is recycled in holocarboxylase synthesis. Biotin is catabolized by beta-oxidation of the valeric acid side chain or oxidation of sulfur in the heterocyclic ring.

Pimeloyl-ACP biosynthesis, BioC-BioH pathway, malonyl-ACP => pimeloyl-ACP (module M00572, partly present)
Step 1: Malonyl-[acyl-carrier protein] => Malonyl-[acp] methyl ester. Reaction R09543.
Step 2: Malonyl-[acp] methyl ester => 3-Ketoglutaryl-[acp] methyl ester. Malonyl-[acp] methyl ester + Malonyl-[acyl-carrier protein] <=> 3-Ketoglutaryl-[acp] methyl ester + CO2 + Acyl-carrier protein (R10115, EC 2.3.1.179). Catalysed by 3-oxoacyl-[acyl-carrier-protein] synthase II: LN42_00215.
Step 3: 3-Ketoglutaryl-[acp] methyl ester => 3-Hydroxyglutaryl-[acp] methyl ester. 3-Ketoglutaryl-[acp] methyl ester + NADPH + H+ <=> 3-Hydroxyglutaryl-[acp] methyl ester + NADP+ (R10116, EC 1.1.1.100). Catalysed by 3-oxoacyl-[acyl-carrier protein] reductase: LN42_00690, LN42_02795, LN42_09890.
Step 4: 3-Hydroxyglutaryl-[acp] methyl ester => Enoylglutaryl-[acp] methyl ester. 3-Hydroxyglutaryl-[acp] methyl ester <=> Enoylglutaryl-[acp] methyl ester + H2O (R10117, EC 4.2.1.59). Catalysed by 3-hydroxyacyl-[acyl-carrier-protein] dehydratase: LN42_00225.
Step 5: Enoylglutaryl-[acp] methyl ester => Glutaryl-[acp] methyl ester. Reaction R10118.
Step 6: Glutaryl-[acp] methyl ester => 3-Ketopimeloyl-[acp] methyl ester. Glutaryl-[acp] methyl ester + Malonyl-[acyl-carrier protein] <=> 3-Ketopimeloyl-[acp] methyl ester + CO2 + Acyl-carrier protein (R10119, EC 2.3.1.179). Catalysed by 3-oxoacyl-[acyl-carrier-protein] synthase II: LN42_00215.
Step 7: 3-Ketopimeloyl-[acp] methyl ester => 3-Hydroxypimeloyl-[acp] methyl ester. 3-Ketopimeloyl-[acp] methyl ester + NADPH + H+ <=> 3-Hydroxypimeloyl-[acp] methyl ester + NADP+ (R10120, EC 1.1.1.100). Catalysed by 3-oxoacyl-[acyl-carrier protein] reductase: LN42_00690, LN42_02795, LN42_09890.
Step 8: 3-Hydroxypimeloyl-[acp] methyl ester => Enoylpimeloyl-[acp] methyl ester. 3-Hydroxypimeloyl-[acp] methyl ester <=> Enoylpimeloyl-[acp] methyl ester + H2O (R10121, EC 4.2.1.59). Catalysed by 3-hydroxyacyl-[acyl-carrier-protein] dehydratase: LN42_00225.
Step 9: Enoylpimeloyl-[acp] methyl ester => Pimeloyl-[acyl-carrier protein] methyl ester. Reaction R10122.
Step 10: Pimeloyl-[acyl-carrier protein] methyl ester => Pimeloyl-[acyl-carrier protein]. Reaction R09725.

Further reactions
  Biotin => Biotinyl-5'-AMP. ATP + Biotin <=> Diphosphate + Biotinyl-5'-AMP (R01074, EC 6.3.4.15). Catalysed by BirA family transcriptional regulator, biotin operon repressor / biotin---[acetyl-CoA-carboxylase] ligase: LN42_05895.
  Biotinyl-5'-AMP => Holo-[carboxylase]. Biotinyl-5'-AMP + Apo-[carboxylase] <=> AMP + Holo-[carboxylase] (R05145, EC 6.3.4.15). Catalysed by BirA family transcriptional regulator, biotin operon repressor / biotin---[acetyl-CoA-carboxylase] ligase: LN42_05895.
